A KEGG organism pathway
Organism: Microbacterium sediminis (Prokaryotes > Bacteria > Actinomycetota > Microbacterium)
The steps and any description are KEGG's general ones. This genome's genes are matched to them by orthology.

Reaction sequence 1
1. D-Glucose 1-phosphate => dTDP-glucose. dTTP + D-Glucose 1-phosphate <=> Diphosphate + dTDP-glucose (R02328, EC 2.7.7.24). Catalysed by glucose-1-phosphate thymidylyltransferase: rfbA (E3O41_11670).
2. dTDP-glucose => dTDP-4-oxo-6-deoxy-D-glucose. dTDP-glucose <=> dTDP-4-oxo-6-deoxy-D-glucose + H2O (R06513, EC 4.2.1.46). Catalysed by dTDP-glucose 4,6-dehydratase: rfbB (E3O41_11675).
3. dTDP-4-oxo-6-deoxy-D-glucose <=> dTDP-4-dehydro-beta-L-rhamnose (R06514, EC 5.1.3.13). Catalysed by dTDP-4-dehydrorhamnose 3,5-epimerase/reductase: E3O41_11680.
4. dTDP-4-dehydro-beta-L-rhamnose => dTDP-L-rhamnose. dTDP-L-rhamnose + NADP+ <=> dTDP-4-dehydro-beta-L-rhamnose + NADPH + H+ (R02777, EC 1.1.1.133). Catalysed by dTDP-4-dehydrorhamnose 3,5-epimerase/reductase: E3O41_11680.

This pathway is Polyketide sugar unit biosynthesis - Microbacterium sediminis.
KEGG pathway msed00523
Class: Metabolism > Metabolism of terpenoids and polyketides

Modules complete in this genome
dTDP-L-Rha biosynthesis, Glc-1P => dTDP-L-Rha (M00793)
